EMBL GEMs Pseudomonas pachastrellae JCM 12285: Fatty Acid Metabolism
Organism: Pseudomonas pachastrellae JCM 12285
4 reactions and 1 gene.
The model file names no subsystems; reactions are grouped by the subsystem or pathway that their identifiers have in BiGG, VMH, KEGG or MetaCyc, so a group may be only a fragment of its pathway.

reaction | equation | compartment | EC | gene rule | PMID
Fatty acid synthase  n C140 | Dodecanoate (n-C12:0) + 3 H+ + Malonyl-CoA + 2 NADPH → CO2 + CoA + H2O + 2 NADP+ + Tetradecanoate (n-C14:0) | cytosol | 2.3.1.85 | BM116_RS06800 | -
PLCD | H2O + Phosphatidyl 1D myo inositol → 1,2-Diacyl-sn-glycerol (dihexadecanoyl, n-C16:0) + H+ + 1D-myo-Inositol 1-phosphate | cytosol | - | - | -
PLIPA1E160 | H2O + Phosphatidylethanolamine (dihexadecanoyl, n-C16:0) → 2-Acyl-sn-glycero-3-phosphoethanolamine (n-C16:0) + H+ + Hexadecanoate (n-C16:0) | cytosol | 3.1.1.32 | - | -
PLIPA1E180 | H2O + Phosphatidylethanolamine (dioctadecanoyl, n-C18:0) → 2-Acyl-sn-glycero-3-phosphoethanolamine (n-C18:0) + H+ + Octadecanoate (n-C18:0) | cytosol | 3.1.1.32 | - | -